Mycobactin biosynthesis in Streptomyces broussonetiae

Class: Siderophore biosynthesis. Proteins placed by automatic annotation (unreviewed entries).

Other members. Genes: GQF42_17605 (A0A6I6N338), GQF42_22145 (A0A6I6N6M3), GQF42_31725 (A0A6I6N6Z4)
